Pentose phosphate pathway in Glutamicibacter sp.
Subsystem of Glutamicibacter_sp__S1_bc1__testmultiplegenomes_RAST_fbamodel_SEED_model (TheMEMOLab/SalmonMicrobialGenomeAtlas_SMGA), a genome-scale metabolic model of Glutamicibacter sp.. It holds 13 reactions and 15 genes.
The model file names no subsystems; reactions are grouped by the subsystem or pathway that their identifiers have in BiGG, VMH, KEGG or MetaCyc, so a group may be only a fragment of its pathway.

1. D gluconate hydro lyase 2 dehydro 3 deoxy D gluconate forming (rxn01121_c0), EC 4.2.1.140, 4.2.1.39
   GLCN => H2O + 2-keto-3-deoxygluconate  (cytosol_0)
   Genes: Glutamicibacter_sp._S1_bc1__testmultiplegenomes.RAST.CDS.1254

2. 6-Phospho-D-glucono-1,5-lactone lactonohydrolase (rxn01476_c0), EC 3.1.1.31
   H2O + 6-phospho-D-glucono-1-5-lactone => H+ + 6-Phospho-D-gluconate  (cytosol_0)
   Genes: Glutamicibacter_sp._S1_bc1__testmultiplegenomes.RAST.CDS.347

3. 6-Phospho-D-gluconate:NADP+ 2-oxidoreductase (decarboxylating) (rxn01115_c0), EC 1.1.1.351, 1.1.1.44
   NADP + 6-Phospho-D-gluconate => NADPH + CO2 + D-Ribulose5-phosphate  (cytosol_0)
   Genes: (Glutamicibacter_sp._S1_bc1__testmultiplegenomes.RAST.CDS.3691 or Glutamicibacter_sp._S1_bc1__testmultiplegenomes.RAST.CDS.3690) or (Glutamicibacter_sp._S1_bc1__testmultiplegenomes.RAST.CDS.3691 or Glutamicibacter_sp._S1_bc1__testmultiplegenomes.RAST.CDS.3690)

4. D ribose 5 phosphate aldose ketose isomerase (rxn00777_c0), EC 5.3.1.6
   ribose-5-phosphate <=> D-Ribulose5-phosphate  (cytosol_0)
   Genes: Glutamicibacter_sp._S1_bc1__testmultiplegenomes.RAST.CDS.308 or Glutamicibacter_sp._S1_bc1__testmultiplegenomes.RAST.CDS.1501

5. D-Ribulose-5-phosphate 3-epimerase (rxn01116_c0), EC 5.1.3.1
   D-Ribulose5-phosphate <=> D-Xylulose5-phosphate  (cytosol_0)
   Genes: Glutamicibacter_sp._S1_bc1__testmultiplegenomes.RAST.CDS.424

6. Sedoheptulose 7 phosphate D glyceraldehyde 3 phosphate glycolaldehyde transferase (rxn01200_c0), EC 2.2.1.1
   Glyceraldehyde3-phosphate + Sedoheptulose7-phosphate <=> ribose-5-phosphate + D-Xylulose5-phosphate  (cytosol_0)
   Genes: Glutamicibacter_sp._S1_bc1__testmultiplegenomes.RAST.CDS.341

7. ATP D ribose 5 phosphate diphosphotransferase (rxn00770_c0), EC 2.7.6.1
   ATP + ribose-5-phosphate <=> AMP + H+ + PRPP  (cytosol_0)
   Genes: Glutamicibacter_sp._S1_bc1__testmultiplegenomes.RAST.CDS.2779

8. D arabino hex 3 ulose 6 phosphate formaldehyde lyase D ribulose 5 phosphate forming (rxn03643_c0), EC 4.1.2.43
   Formaldehyde + D-Ribulose5-phosphate <=> D-arabino-6-Phospho-hex-3-ulose  (cytosol_0)
   Genes: Glutamicibacter_sp._S1_bc1__testmultiplegenomes.RAST.CDS.2653

9. ATP:D-Gluconate 6-phosphotransferase (rxn01275_c0), EC 2.7.1.12
   ATP + GLCN => ADP + H+ + 6-Phospho-D-gluconate  (cytosol_0)
   Genes: Glutamicibacter_sp._S1_bc1__testmultiplegenomes.RAST.CDS.2143 or Glutamicibacter_sp._S1_bc1__testmultiplegenomes.RAST.CDS.3687

10. ATP:D-ribose 5-phosphotransferase (rxn00772_c0), EC 2.7.1.15
   ATP + D-Ribose => ADP + H+ + ribose-5-phosphate  (cytosol_0)
   Genes: Glutamicibacter_sp._S1_bc1__testmultiplegenomes.RAST.CDS.1206

11. 2 deoxy D ribose 5 phosphate acetaldehyde lyase D glyceraldehyde 3 phosphate forming (rxn00784_c0), EC 4.1.2.4
   deoxyribose-5-phosphate <=> Acetaldehyde + Glyceraldehyde3-phosphate  (cytosol_0)
   Genes: Glutamicibacter_sp._S1_bc1__testmultiplegenomes.RAST.CDS.2794

12. sedoheptulose 7 phosphate D glyceraldehyde 3 phosphate glyceronetransferase (rxn01333_c0), EC 2.2.1.2
   Glyceraldehyde3-phosphate + Sedoheptulose7-phosphate <=> D-fructose-6-phosphate + D-Erythrose4-phosphate  (cytosol_0)
   Genes: Glutamicibacter_sp._S1_bc1__testmultiplegenomes.RAST.CDS.342

13. Deoxyribokinase (rxn01987_c0), EC 2.7.1.15
   ADP + H+ + deoxyribose-5-phosphate <=> ATP + Thyminose  (cytosol_0)
   Genes: Glutamicibacter_sp._S1_bc1__testmultiplegenomes.RAST.CDS.1206